A KEGG organism pathway
Organism: Microbacterium sp. No. 7 (Prokaryotes > Bacteria > Actinomycetota > Microbacterium)
The steps and any description are KEGG's general ones. This genome's genes are matched to them by orthology.

## Reactions
- Acetyl-CoA => Malonyl-CoA. ATP + Acetyl-CoA + HCO3- <=> ADP + Orthophosphate + Malonyl-CoA (R00742, EC 6.4.1.2). Catalysed by acetyl-CoA/propionyl-CoA/long-chain acyl-CoA carboxylase, biotin carboxylase, biotin carboxyl carrier protein: AOA12_05355, AOA12_13010.
- Malonyl-CoA + Acyl-carrier protein => Malonyl-[acyl-carrier protein]. Malonyl-CoA + Acyl-carrier protein <=> CoA + Malonyl-[acyl-carrier protein] (R01626, EC 2.3.1.39). Catalysed by [acyl-carrier-protein] S-malonyltransferase: AOA12_11390.
- Very-long-chain acyl-CoA => Very-long-chain alpha-carboxyacyl-CoA. ATP + Very-long-chain acyl-CoA + HCO3- <=> ADP + Orthophosphate + Very-long-chain alpha-carboxyacyl-CoA (R13256, EC 6.4.1.-). Catalysed by acetyl-CoA/propionyl-CoA/long-chain acyl-CoA carboxylase, biotin carboxylase, biotin carboxyl carrier protein: AOA12_05355, AOA12_13010; propionyl-CoA/long-chain acyl-CoA carboxylase carboxyl transferase subunit: AOA12_05390.
- Apo-[acyl-carrier protein] => Acyl-carrier protein. CoA + Apo-[acyl-carrier protein] <=> Adenosine 3',5'-bisphosphate + Acyl-carrier protein (R01625, EC 2.7.8.7). Catalysed by holo-[acyl-carrier protein] synthase: AOA12_04015.

## Other genes on the map
- AOA12_11400: acyl carrier protein [K02078]

The pathway described above: Mycolic acid biosynthesis - Microbacterium sp. No. 7
KEGG pathway mio00074
Class: Metabolism > Lipid metabolism

Mycolic acids are alpha-alkyl, beta-hydroxy long-chain fatty acids, which are essential components of the cell walls of mycobacteria and related bacteria such as Nocardia and Rhodococcus. The structures of mycolic acids are composed of a meromycolic chain and an alpha-branch. Functional groups and carbon chain lengths vary depending on the genus, species and strain levels of bacteria. Corynebacteria also synthesize mycolic acids, called corynomycolic acids, which are shorter and less modified than mycobacterial mycolic acids. In mycobacteria, the biosynthetic pathway starts with de novo synthesis and elongation of fatty acids by FAS I and FAS II, respectively. FAS II products undergo further elongation, desaturation and modification to produce meromycolic acids, while carboxylation of very-long-chain acyl-CoA further elongated by FAS I yields carboxyacyl-CoA (alpha-branch). Mycolic beta-ketoester formed by condensation of the activated meromycolic chain and the carboxylated acyl chain, upon reduction, leads to the mature mycolate, TMM (trehalose monomycolate). Mycolyltransferase (Ag85) then catalyzes the transfer of a mycolate from TMM to the cell wall arabinogalactan and to other TMMs to form mAGP and TDM (trehalose dimycolate), respectively.
